One subsystem of 2041036.3 (emmamglass/ProbioticsAndWomensHealth), a genome-scale metabolic model of Corynebacterium gottingense: 7 reactions and 8 genes.
The model file names no subsystems; reactions are grouped by the subsystem or pathway that their identifiers have in BiGG, VMH, KEGG or MetaCyc, so a group may be only a fragment of its pathway.
Gene identifiers with a prefix, such as cii:CIMIT_04685, appear to be sequence matches in KEGG and can belong to other species.

1. 2-Hydroxybutyrate:NAD+ oxidoreductase, EC 1.1.1.27
   2-Hydroxybutyrate + NAD ⇌ 2-Oxobutyrate + NADH + H+  (cytosol)
   Genes: cii:CIMIT_04685

2. 2-Oxobutanoate formate lyase, EC 2.3.1.-, 2.3.1.54
   CoA + 2-Oxobutyrate ⇌ Propionyl-CoA + Formate  (cytosol)
   Genes: cii:CIMIT_06245 or cii:CIMIT_06240

3. PTAALT-RXN, EC 2.3.1.-, 2.3.1.222, 2.3.1.8
   Phosphate + Propionyl-CoA ⇌ Propionyl phosphate + CoA  (cytosol)
   Genes: cii:CIMIT_10510

4. ATP:propanoate phosphotransferase, EC 2.7.2.1, 2.7.2.15
   Propionate + ATP ⇌ ADP + Propionyl phosphate  (cytosol)
   Genes: cii:CIMIT_10505

5. Propanoyl-Coa:Oxaloacetate C-Propanoyltransferase, EC 2.3.3.5, 4.1.3.31
   H2O + Oxaloacetate + Propionyl-CoA → 2-Methylcitrate + CoA + H+  (cytosol)
   Genes: cii:CIMIT_02540

6. 2-Hydroxybutane-1,2,3-tricarboxylate hydro-lyase, EC 4.2.1.79
   2-Methylcitrate ⇌ cis-2-Methylaconitate + H2O  (cytosol)
   Genes: cii:CIMIT_02530

7. (2S,3R)-3-Hydroxybutane-1,2,3-tricarboxylate pyruvate-lyase, EC 4.1.3.30
   Methylisocitrate ⇌ Pyruvate + Succinate  (cytosol)
   Genes: cii:CIMIT_02535

Subsystem: Propanoate metabolism